Phytohormone action > salicylic acid > conjugation and degradation
Musa acuminata, MapMan bin assignment (PLAZA 5.0)

Identifier: 11.8.3
Parent bin: Phytohormone action > salicylic acid
Child terms with annotated genes: Phytohormone action > salicylic acid > conjugation and degradation > salicylic acid 3-hydroxylase (DLO) (1)

Phytohormone action > salicylic acid > conjugation and degradation > salicylic acid 3-hydroxylase (DLO) (1):
Ma00_g04490
